One subsystem of EMBL GEMs Erythrobacter luteus KA37, a genome-scale metabolic model of Erythrobacter luteus KA37: 3 reactions and 2 genes.
The model file names no subsystems; reactions are grouped by the subsystem or pathway that their identifiers have in BiGG, VMH, KEGG or MetaCyc, so a group may be only a fragment of its pathway.

1. Decaprenyl synthase, EC 2.5.1.91
   Farnesyl diphosphate + 7 Isopentenyl diphosphate -> 7 Diphosphate + All trans Decaprenyl diphosphate  (cytosol)
   Genes: WP_047002705.1

2. Undecaprenyl-diphosphate synthase
   Isopentenyl diphosphate + All trans Decaprenyl diphosphate -> Diphosphate + Undecaprenyl diphosphate  (cytosol)
   Genes: WP_047002705.1

3. 2C-methyl-D-erythritol 2,4 cyclodiphosphate dehydratase
   2-C-methyl-D-erythritol 2,4-cyclodiphosphate + H+ -> 1-hydroxy-2-methyl-2-(E)-butenyl 4-diphosphate + H2O  (cytosol)
   Genes: WP_047003646.1

Subsystem: Polyprenyl Metabolism